# Solute transport > carrier-mediated transport > MFS superfamily > SP family > monosaccharide transporter (STP)

Organism: Helianthus annuus
Source: MapMan bin assignment (PLAZA 5.0)

Genes assigned to this bin (13):
- HanXRQChr08g0210481
- HanXRQChr14g0461271
- HanXRQChr05g0131211
- HanXRQChr10g0318421
- HanXRQChr10g0318451
- HanXRQChr16g0507651
- HanXRQChr10g0302571
- HanXRQChr10g0296481
- HanXRQChr13g0420731
- HanXRQChr05g0135471
- HanXRQChr09g0243271
- HanXRQChr16g0517591
- HanXRQChr02g0048851

Identifier: 24.2.2.1.6
Parent bin: Solute transport > carrier-mediated transport > MFS superfamily > SP family
